Organism: Bacillus thermotolerans. Proteins placed by automatic annotation (unreviewed entries).

Member: thymidylate synthase (EC 2.1.1.45). Genes: thyA (QY95_02820, A0A0F5HYS9)
  dUMP + (6R)-5,10-methylene-5,6,7,8-tetrahydrofolate = 7,8-dihydrofolate + dTMP [RHEA:12104]

Pathway: dTTP biosynthesis (pyrimidine metabolism) in Bacillus thermotolerans.
